Riboflavin/FAD biosynthesis in Latilactobacillus sakei CBA3614

Genome GCF_009676365.1 (Bacilli); 2 of 12 orthologous groups present.

- RibF1, FAD synthase (COG0196; EC 2.7.7.2): GJ664_RS00410 (WP_016265330.1, 317 aa)
  FMN + ATP + H(+) = FAD + diphosphate
- RibL, FAD synthase (COG0615; EC 2.7.7.2): GJ664_RS02130 (WP_011375268.1, 128 aa)
  FMN + ATP + H(+) = FAD + diphosphate
Not found in this genome: ribA (COG0807), gch3 (COG2429), ArfB (COG1402), RibD1 (COG0117), RibD2 (COG1985), RibB (COG0108), RibE (COG0054), RibC (COG0307), RibCA (COG1731), RifK (COG1339)
